photosynthetic 3-hydroxybutanoate biosynthesis (engineered) in Fistulifera solaris
Subsystem of phaeogem Fistulifera solaris, a genome-scale metabolic model of Fistulifera solaris. It holds 4 reactions and 43 genes.

- 2-phospho-D-glycerate <-> phosphoenolpyruvate + H2O in the cytosol. enolase, encoded by (FisN_1Hu001 and FisN_14Lu182) or (FisN_17Hh295 and FisN_17Lh295).
- H+ + phosphoenolpyruvate + ADP -> pyruvate + ATP in the cytosol. pyruvate kinase, encoded by (FisN_13Hh050 and FisN_13Lh050) or (FisN_14Hh001 and FisN_14Lh001 and FisN_8Lh397 and FisN_8Hh397) or (FisN_14Hh069 and FisN_14Lh069) or (FisN_17Hh080 and FisN_17Lh080).
- pyruvate + NAD+ + CoA -> acetyl-CoA + CO2 + NADH in the cytosol. pyruvate dehydrogenase E1 component beta subunit, encoded by (FisN_13Hh297 and FisN_13Lh297) or (FisN_38Hh010 and FisN_38Lh010) or (FisN_20Lh183 and FisN_20Hh183) or (FisN_12Lh029 and FisN_12Hh029) or (FisN_3Lh038 and FisN_3Hh038).
- 2-phospho-D-glycerate <-> 3-phospho-D-glycerate in the cytosol. probable phosphoglycerate mutase, encoded by (FisN_5Hh469 and FisN_5Lh469) or (FisN_17Hh279 and FisN_17Lh279) or (FisN_1Lh314 and FisN_1Hh314) or (FisN_29Lh065 and FisN_29Hh065) or (FisN_23Hh059 and FisN_23Lh059) or (FisN_24Lh049 and FisN_24Hh049) or (FisN_3Hu266) or (FisN_16Hh137 and FisN_16Lh137) or (FisN_18Lu161) or (FisN_6Lh410 and FisN_6Hh410) or (FisN_2Lh533).

Genes: FisN_1Hu001, FisN_14Lu182, FisN_17Hh295, FisN_17Lh295, FisN_5Hh469, FisN_5Lh469, FisN_17Hh279, FisN_17Lh279, FisN_1Lh314, FisN_1Hh314, FisN_29Lh065, FisN_29Hh065, FisN_23Hh059, FisN_23Lh059, FisN_24Lh049, FisN_24Hh049, FisN_3Hu266, FisN_16Hh137, FisN_16Lh137, FisN_18Lu161, FisN_6Lh410, FisN_6Hh410, FisN_2Lh533, FisN_13Hh050, FisN_13Lh050, FisN_14Hh001, FisN_14Lh001, FisN_8Lh397, FisN_8Hh397, FisN_14Hh069, FisN_14Lh069, FisN_17Hh080, FisN_17Lh080, FisN_13Hh297, FisN_13Lh297, FisN_38Hh010, FisN_38Lh010, FisN_20Lh183, FisN_20Hh183, FisN_12Lh029, FisN_12Hh029, FisN_3Lh038, FisN_3Hh038